Pathway: C5-Branched dibasic acid metabolism - Altererythrobacter epoxidivorans
KEGG pathway aep00660
Organism: Altererythrobacter epoxidivorans (Prokaryotes > Bacteria > Alphaproteobacteria > Altererythrobacter)
Projected from a reference pathway through KEGG orthologs, so not all of it need apply to this organism.
Class: Metabolism > Carbohydrate metabolism

[Isoleucine biosynthesis, pyruvate => 2-oxobutanoate (module M00535, partly present)]
1. Pyruvate => (R)-2-Methylmalate. Reaction R07399. No gene is listed for this step.
2. (R)-2-Methylmalate <=> 2-Methylmaleate. (R)-2-Methylmalate <=> 2-Methylmaleate + H2O (R03896, EC 4.2.1.35). Catalysed by 3-isopropylmalate/(R)-2-methylmalate dehydratase large subunit: AMC99_01704; 3-isopropylmalate/(R)-2-methylmalate dehydratase small subunit: AMC99_01706.
3. 2-Methylmaleate <=> D-erythro-3-Methylmalate. 2-Methylmaleate + H2O <=> D-erythro-3-Methylmalate (R03898, EC 4.2.1.35). Catalysed by 3-isopropylmalate/(R)-2-methylmalate dehydratase large subunit: AMC99_01704; 3-isopropylmalate/(R)-2-methylmalate dehydratase small subunit: AMC99_01706.
4. D-erythro-3-Methylmalate <=> 2-Oxobutanoate. 2-Oxobutanoate + CO2 + NADH + H+ <=> D-erythro-3-Methylmalate + NAD+ (R00994, EC 1.1.1.85). Catalysed by 3-isopropylmalate dehydrogenase: AMC99_01584.

[Further reactions]
- Pyruvate => (S)-2-Acetolactate. (S)-2-Acetolactate + CO2 <=> 2 Pyruvate (R00226, EC 2.2.1.6). Catalysed by acetolactate synthase I/II/III large subunit: AMC99_01048; acetolactate synthase I/III small subunit: AMC99_01047.
- Itaconate <=> Itaconyl-CoA. ATP + Itaconate + CoA <=> ADP + Orthophosphate + Itaconyl-CoA (R02404, EC 6.2.1.5). Catalysed by succinyl-CoA synthetase alpha subunit: AMC99_01506; succinyl-CoA synthetase beta subunit: AMC99_02639.
